Lipid metabolism > lipid degradation > fatty acid degradation > glyoxylate cycle > acetate-malate shunt
Helianthus annuus, MapMan bin assignment (PLAZA 5.0)

Identifier: 5.7.3.6.6
Parent bin: Lipid metabolism > lipid degradation > fatty acid degradation > glyoxylate cycle
Child terms with annotated genes: Lipid metabolism > lipid degradation > fatty acid degradation > glyoxylate cycle > acetate-malate shunt > peroxisomal acetyl-CoA synthetase (ACN/BZU) (2)

Lipid metabolism > lipid degradation > fatty acid degradation > glyoxylate cycle > acetate-malate shunt > peroxisomal acetyl-CoA synthetase (ACN/BZU) (2):
HanXRQChr11g0353261, HanXRQChr01g0029861
